L-arginine degradation VI (arginase 2 pathway)

Organism: Catharanthus roseus
Source: CroseusCyc enzyme list, placed on PMN pathways by enzyme name (computationally predicted pathway/genome database)

Reaction steps:
1. H2O + L-arginine => urea + L-ornithine (EC 3.5.3.1; ARGINASE-RXN)
   enzyme: arginase, encoded by CRO_110043
2. L-ornithine + 2-oxoglutarate => L-glutamate + L-glutamate 5-semialdehyde (EC 2.6.1.13; ORNITHINE-GLU-AMINOTRANSFERASE-RXN)
   enzyme: ornithine aminotransferase, encoded by CRO_110128
3. L-glutamate 5-semialdehyde <=> H+ + H2O + (S)-1-pyrroline-5-carboxylate (SPONTPRO-RXN; spontaneous)
4. (S)-1-pyrroline-5-carboxylate + NAD(P)H + 2 H+ => L-proline + NAD(P)+ (EC 1.5.1.2; PYRROLINECARBREDUCT-RXN)
   enzyme: pyrroline-5-carboxylate reductase, encoded by CRO_112743, CRO_116219

Genes (4): CRO_110043, CRO_110128, CRO_112743, CRO_116219

Identifier: ARG-PRO-PWY
Pathway class: L-arginine Degradation
Linked pathways: L-proline -> L-proline degradation
Evidence in the reference record: computational

Summary (from the reference record of this pathway):
In AraCyc: The existence of this pathway in Arabidopsis is supported by literature evidence. Arabidopsis enzymes were found for each step of this pathway, suggesting its existence in this organism. However the pathway as it is presented remains to be confirmed. The computational assignment of enzymes and genes to the pathway remains to be validated. In the meantime, more information on curated enzymes from other species can be obtained by clicking on the pathway unification link to MetaCyc (see below).
